Organism: Magnolia biondii
Source: MapMan bin assignment (PLAZA 5.0)

Component TAF5 (1):
MBI15_g05236_MAGBIO

Component TAF6 (1):
MBI16_g41928_MAGBIO

Component TAF9 (1):
MBI05_g15473_MAGBIO

Component TAF10 (1):
MBI15_g18374_MAGBIO

Component TAF12 (1):
MBI14_g32128_MAGBIO

MapMan bin: RNA biosynthesis > RNA polymerase II-dependent transcription > transcription co-activation > TAF module shared with SAGA/TFIId complexes
Identifier: 15.3.4.1
Parent bin: RNA biosynthesis > RNA polymerase II-dependent transcription > transcription co-activation
Child terms with annotated genes: RNA biosynthesis > RNA polymerase II-dependent transcription > transcription co-activation > TAF module shared with SAGA/TFIId complexes > component TAF5 (1); RNA biosynthesis > RNA polymerase II-dependent transcription > transcription co-activation > TAF module shared with SAGA/TFIId complexes > component TAF6 (1); RNA biosynthesis > RNA polymerase II-dependent transcription > transcription co-activation > TAF module shared with SAGA/TFIId complexes > component TAF9 (1); RNA biosynthesis > RNA polymerase II-dependent transcription > transcription co-activation > TAF module shared with SAGA/TFIId complexes > component TAF10 (1); RNA biosynthesis > RNA polymerase II-dependent transcription > transcription co-activation > TAF module shared with SAGA/TFIId complexes > component TAF12 (1)
